EMBL GEMs Pseudopedobacter saltans DSM 12145, a genome-scale metabolic model of Pseudopedobacter saltans DSM 12145: subsystems with one or two reactions
The model file names no subsystems; reactions are grouped by the subsystem or pathway that their identifiers have in BiGG, VMH, KEGG or MetaCyc, so a group may be only a fragment of its pathway.

- 4-Aminobutanal + H2O + Nicotinamide adenine dinucleotide phosphate → 4-Aminobutanoate + 2 H+ + Nicotinamide adenine dinucleotide phosphate - reduced in the cytosol. 4-Aminobutyraldehyde:NAD+ oxidoreductase (EC 1.2.1.3), no gene assigned.
Subsystem: Urea cycle and metabolism of amino groups

- H2O + Nicotinamide adenine dinucleotide + 2-Hydroxy-5-carboxymethylmuconate-Semialdehyde → 2 H+ + Nicotinamide adenine dinucleotide - reduced + 5-Carboxymethyl-2-hydroxymuconate in the cytosol. 4 carboxy 2 hydroxymuconate 6 semialdehyde dehydrogenase (EC 1.2.1.60), no gene assigned.
- 2-Hydroxyhepta-2-4-dienedioate ⇌ 2-Oxohept-3-ene-1,7-dioate in the cytosol. 2-hydroxyhepta-2,4-diene-1,7-dioate isomerase, encoded by WP_013631570.1 or WP_013633048.1.
Subsystem: Tyrosine metabolism

- 2 H2O + Alpha-L-Arabinan (3 subunits) → 3 L-Arabinose in the extracellular space. Alpha-N-arabinofuranosidase, encoded by WP_013634446.1.
Subsystem: Pentose and glucuronate interconversions

- Crotonoyl-CoA + H+ + Nicotinamide adenine dinucleotide - reduced → Butanoyl-CoA + Nicotinamide adenine dinucleotide in the cytosol. Acyl-CoA dehydrogenase (butanoyl-CoA) (EC 1.3.99.2), encoded by WP_013633624.1 or WP_013633841.1.
- H+ + Trans-Hex-2-enoyl-CoA + Nicotinamide adenine dinucleotide - reduced → Hexanoyl-CoA (n-C6:0CoA) + Nicotinamide adenine dinucleotide in the cytosol. Acyl-CoA dehydrogenase (hexanoyl-CoA) (EC 1.3.1.44), encoded by WP_013633841.1.
Subsystem: Fatty Acid Degradation

- ATP + Coenzyme A + Propionate (n-C3:0) → AMP + Propanoyl-CoA + Diphosphate in the cytosol. Acetyl-CoA synthase (propionate) (EC 6.2.1.17), encoded by WP_013631362.1.
Subsystem: Propanoate metabolism

- Acetyl phosphate + H2O → Acetate + H+ + Phosphate in the cytosol. Acylphosphatase (2) (EC 3.6.1.7), encoded by WP_013634284.1.
Subsystem: Pyruvate Met

- ATP + Deoxycytidine → ADP + DCMP + H+ in the cytosol. Deoxycytidine kinase (EC 2.7.1.145, 2.7.1.213, 2.7.1.74), encoded by WP_013631699.1.
Subsystem: Nucleotides and nucleic acids

- DAMP + DATP ⇌ 2 DADP in the cytosol. Adenylate kinase (d form), encoded by WP_013633372.1.
- ATP + H+ + Sulfate → Adenosine 5'-phosphosulfate + Diphosphate in the cytosol. Sulfate adenylyltransferase (EC 2.7.7.4), encoded by WP_013631328.1 and WP_013631329.1.
Subsystem: Nucleotides

- 5-amino-1-(5-phospho-D-ribosyl)imidazole + 2 H+ → 4-Amino-5-hydroxymethyl-2-methylpyrimidine + Glycolaldehyde + Phosphate in the cytosol. 4 amino 5 hydroxymethyl 2 methylpyrimidine synthetase, no gene assigned.
Subsystem: Thiamine metabolism

- 5-amino-1-(5-phospho-D-ribosyl)imidazole + CO2 ⇌ 5-amino-1-(5-phospho-D-ribosyl)imidazole-4-carboxylate + H+ in the cytosol. Phosphoribosylaminoimidazole carboxylase (EC 4.1.1.21), encoded by WP_013632411.1 and WP_013632412.1.
Subsystem: IMP Biosynthesis

- Nicotinamide adenine dinucleotide + Dihydrolipoamide → H+ + Nicotinamide adenine dinucleotide - reduced + Lipoamide in the cytosol. Pyruvate dehydrogenase (dihydrolipoamide dehydrogenase) reversible (EC 1.8.1.4), encoded by WP_013631524.1 or WP_013632408.1 or WP_013633493.1.
- 2-Oxoglutarate + H+ + Lipoamide ⇌ CO2 + S Succinyldihydrolipoamide in the cytosol. Oxoglutarate dehydrogenase (lipoamide) (EC 1.2.4.2), encoded by WP_013633414.1.
Subsystem: TCA cycle

- D-Glyceraldehyde + H+ + Nicotinamide adenine dinucleotide phosphate - reduced → Glycerol + Nicotinamide adenine dinucleotide phosphate in the cytosol. Alcohol dehydrogenase  glycerol  NADP (EC 1.1.1.72), encoded by WP_013632745.1 or WP_013632892.1.
Subsystem: Glycerolipid metabolism

- Allantoin [extracellular space] + H+ [extracellular space] ⇌ Allantoin [cytosol] + H+ [cytosol]. Allantoin transport in via proton symport, no gene assigned.
- ATP + Deoxyadenosine → ADP + DAMP + H+ in the cytosol. Deoxyadenosine kinase (EC 2.7.1.76), encoded by WP_013631699.1.
Subsystem: Purine metabolism

- Chorismate + Ammonium → Anthranilate + H+ + H2O + Pyruvate in the cytosol. Anthranilate synthase 2 (EC 4.1.3.27), encoded by WP_013633879.1 and WP_013633881.1.
Subsystem: Phenylalanine, tyrosine and tryptophan biosynthesis

- H2O + Cellobiose → 2 D-Glucose in the cytosol. Beta-glucosidase (EC 3.2.1.74), encoded by WP_013633108.1.
Subsystem: Starch and sucrose metabolism

- ATP [cytosol] + H2O [cytosol] + Choline sulfate [periplasm] → ADP [cytosol] + H+ [cytosol] + Phosphate [cytosol] + Choline sulfate [cytosol]. Choline sulfate ABC transporter, no gene assigned.
Subsystem: Transport, ABC system

- H2O + Choline sulfate → Choline + H+ + Sulfate in the cytosol. CHOLINE-SULFATASE-RXN (EC 3.1.6.6), encoded by WP_013631150.1.
Subsystem: Alternate Carbon and Nitrogen source, Amines and Polyamines Metabolism

- 4 H+ [cytosol] + 0.5 O2 [cytosol] + Menaquinol 7 [cytosol] → H2O [cytosol] + 4 H+ [extracellular space] + Menaquinone 7 [cytosol]. Menauinol oxidase  72 protons, no gene assigned.
- H+ + Nicotinamide adenine dinucleotide - reduced + Menaquinone 7 → Nicotinamide adenine dinucleotide + Menaquinol 7 in the cytosol. NADH dehydrogenase  Menaquinone 7  no proton, encoded by WP_013633086.1.
Subsystem: Membrane bioenergetics

- Dihydroneopterin → Glycolaldehyde + 2 Amino 4 hydroxy 6 hydroxymethyl 7 8 dihydropteridine in the cytosol. Dihydroneopterin aldolase, encoded by WP_013632537.1 or WP_013633142.1.
Subsystem: Folate biosynthesis

- (S)-Dihydroorotate + Menaquinone 6 ⇌ Orotate + Menaquinol 6 in the cytosol. DHORD3 (EC 1.3.3.1), encoded by WP_013632549.1.
Subsystem: UTP/CTP de novo Synthesis

- H+ + Nicotinamide adenine dinucleotide - reduced + 6,7-Dihydrobiopterin → Nicotinamide adenine dinucleotide + Tetrahydrobiopterin in the cytosol. 6,7-dihydropteridine reductase (EC 1.5.1.34), encoded by WP_013634020.1.
Subsystem: Tetrahydrobiopterin

- ATP + Coenzyme A + Hexadecanoate (n-C16:0) → AMP + Palmitoyl-CoA (n-C16:0CoA) + Diphosphate in the cytosol. Fatty acid  CoA ligase  hexadecanoate (EC 6.2.1.3), encoded by WP_013632073.1 or WP_013633580.1.
Subsystem: Fatty acid activation

- 2 Flavodoxin semi oxidized + Nicotinamide adenine dinucleotide phosphate - reduced → 2 Flavodoxin reduced + H+ + Nicotinamide adenine dinucleotide phosphate in the cytosol. Flavodoxin reductase (NADPH), no gene assigned.
Subsystem: Iron uptake and metabolism

- Flavin adenine dinucleotide oxidized [cytosol] + D-Gluconate [periplasm] ⇌ Flavin adenine dinucleotide reduced [cytosol] + 2-Dehydro-D-gluconate [periplasm]. GADktpp (EC 1.1.99.3), encoded by WP_013631252.1 and WP_013634796.1.
Subsystem: Glycolysis

- D-Galactarate [extracellular space] + H+ [extracellular space] ⇌ D-Galactarate [cytosol] + H+ [cytosol]. D-galactarte transport via proton symport, reversible, no gene assigned.
Subsystem: Putative Transporters

- Glycine + H+ + Lipoylprotein → CO2 + S Aminomethyldihydrolipoylprotein in the cytosol. Glycine-cleavage complex (EC 1.4.4.2), no gene assigned.
Subsystem: Glycine, serine and threonine metabolism

- 5,6,7,8-Tetrahydrofolate + S Aminomethyldihydrolipoylprotein → 5,10-Methylenetetrahydrofolate + Ammonium + Dihydrolipolprotein in the cytosol. Glycine cleavage complex (EC 2.1.2.10), encoded by WP_013634402.1.
Subsystem: One carbon pool by folate

- 3 H2O + Beta-1,3/1,4-glucan (Barley, n=4, Glc beta1->3,4 Glc) → 4 D-Glucose in the cytosol. Glucan hydrolysis by beta-1,4- and beta-1,3 glucosidase, encoded by WP_013633108.1 or WP_013634157.1.
- 5 H2O + Beta-1,3/1,4-glucan (Barley, n=6, Glc beta1->3,4 Glc) → 6 D-Glucose in the cytosol. Glucan hydrolysis by beta-1,4- and beta-1,3 glucosidase, encoded by WP_013633108.1 or WP_013634157.1.
Subsystem: Glucan Metabolism

- Glycolate + O2 → Glyoxylate + Hydrogen peroxide in the cytosol. Glycolate oxidase (EC 1.1.3.15), no gene assigned.
Subsystem: Glyoxylate and dicarboxylate metabolism

- 2 Reduced glutathione + Hydrogen peroxide → Oxidized glutathione + 2 H2O in the cytosol. Glutathione peridoxase (EC 1.11.1.9), encoded by WP_013633058.1 or WP_013633135.1.
Subsystem: Glutathione metabolism

- Acetyl-CoA + 19 H+ + 7 Malonyl-CoA + 13 Nicotinamide adenine dinucleotide phosphate - reduced → 7 CO2 + 8 Coenzyme A + 6 H2O + Hexadecenoate (n-C16:1) + 13 Nicotinamide adenine dinucleotide phosphate in the cytosol. B-ketoacyl synthetase (n-C16:1), encoded by WP_013633782.1 and WP_013634031.1.
Subsystem: Fatty acid synthesis

- Acetyl-CoA + 20 H+ + 7 Malonyl-CoA + 14 Nicotinamide adenine dinucleotide phosphate - reduced → 7 CO2 + 8 Coenzyme A + 6 H2O + Hexadecanoate (n-C16:0) + 14 Nicotinamide adenine dinucleotide phosphate in the cytosol. B-ketoacyl synthetase (palmitate, n-C16:0) (EC 2.3.1.85), encoded by WP_013633782.1 and WP_013634031.1.
Subsystem: Fatty acid elongation

- Potassium [cytosol] + H+ [extracellular space] → H+ [cytosol] + Potassium [extracellular space]. Potassium transport out via proton antiport, encoded by WP_013634487.1 or WP_013634488.1 or WP_013634490.1 or WP_013634491.1 or WP_013634492.1 or WP_013634493.1.
Subsystem: Channel-type facilitator

- 3 H2O + Alpha L Arabinan → 3 L-Arabinose in the extracellular space. Alpha N arabinofuranosidase, encoded by WP_013634445.1 or WP_013634446.1.
Subsystem: Carbohydrates and related molecules

- H2O + Laminaribiose → 2 D-Glucose in the cytosol. Laminaribiase, encoded by WP_013633108.1.
- 14 H2O + Laminarin (n=30 repeat units, beta -1,3 glc) → 15 Laminaribiose in the extracellular space. Laminarinase (extracellular), encoded by WP_013634157.1.
Subsystem: Laminarine Metabolism

- 2-C-methyl-D-erythritol 2,4-cyclodiphosphate + H+ → 1-hydroxy-2-methyl-2-(E)-butenyl 4-diphosphate + H2O in the cytosol. 2C-methyl-D-erythritol 2,4 cyclodiphosphate dehydratase, no gene assigned.
Subsystem: Polyprenyl Metabolism

- H+ + Nicotinate + 5-Phospho-alpha-D-ribose 1-diphosphate → Nicotinate D-ribonucleotide + Diphosphate in the cytosol. NAPRTase (EC 2.4.2.11), encoded by WP_013632173.1.
Subsystem: Nicotinate and nicotinamide metabolism

- H+ + Ammonia ⇌ Ammonium in the cytosol. Ammomnium proton dissociation, spontaneous (no gene).
Subsystem: Other

- ATP + H2O → ADP + H+ + Phosphate in the cytosol. Nucleoside-triphosphatase (ATP) (EC 3.6.4.9), encoded by WP_013633053.1 or WP_013634028.1 or WP_013634412.1.
- ATP + H2O → ADP + H+ + Phosphate in the cytosol. ATP maintenance requirement (EC 3.6.1.15, 3.6.1.3, 3.6.1.5), spontaneous (no gene).
Subsystem: Biomass and maintenance functions

- Nitrate + Reduced thioredoxin → H2O + Nitrite + Oxidized thioredoxin in the cytosol. NTRARz, encoded by WP_013633936.1.
Subsystem: Nitrite metabolism

- Phenylacetic acid [extracellular space] ⇌ Phenylacetic acid [periplasm]. Phenylacetic acid transport via outer membrane porin, encoded by WP_013634338.1.
Subsystem: Aromatic Acid Breakdown

- H+ + Pyruvate + Lipoamide → CO2 + S-Acetyldihydrolipoamide in the cytosol. Pyruvate dehydrogenase (lipoamide) (EC 1.2.4.1), encoded by WP_013631524.1.
- Coenzyme A + S-Acetyldihydrolipoamide ⇌ Acetyl-CoA + Dihydrolipoamide in the cytosol. Pyruvate dehydrogenase (dihydrolipoamide) reversible (EC 2.3.1.12), no gene assigned.
Subsystem: Gluconeogenesis

- O2 + L-Phenylalanine + Tetrahydrobiopterin → H2O + L-Tyrosine + 6,7-Dihydrobiopterin in the cytosol. L-Phenylalanine,tetrahydrobiopterin:oxygen oxidoreductase (4-hydroxylating) Phenylalanine, tyrosine and tryptophan biosynthesis EC:1.14.16.1, no gene assigned.
Subsystem: Homogentisate Pathway

- ATP + Diphosphate → ADP + Inorganic triphosphate in the cytosol. Polyphosphate kinase, encoded by WP_013631236.1.
- ATP + Phosphate → ADP + Diphosphate in the cytosol. Polyphosphate kinase, encoded by WP_013631236.1.
Subsystem: Respiration

- Hydrogen peroxide + Methanol → Formaldehyde + 2 H2O in the cytosol. Peroxidase (multiple substrates) (EC 1.11.1.7), encoded by WP_013632676.1.
Subsystem: Redox Metabolism

- O2 + Pyridoxine → Hydrogen peroxide + Pyridoxal in the cytosol. Pyridoxine oxidase (EC 1.4.3.5), encoded by WP_013632414.1.
Subsystem: Vitamin B6 metabolism

- 2 Hydrogen peroxide + Pyridoxamine → 2 H2O + Ammonium + 0.5 O2 + Pyridoxal in the cytosol. Pyridoxal oxidase (EC 1.4.3.5), encoded by WP_013632414.1.
Subsystem: Pyridoxine Metabolism

- ATP [cytosol] + H2O [cytosol] + Raffinose [extracellular space] → ADP [cytosol] + H+ [cytosol] + Phosphate [cytosol] + Raffinose [cytosol]. Raffinose transport via ABC system (import), no gene assigned.
Subsystem: ATP-driven transport

- H+ [extracellular space] + L-Rhamnose [extracellular space] → H+ [cytosol] + L-Rhamnose [cytosol]. L-rhamnose transport via proton symport, encoded by WP_013634776.1.
- Nicotinamide adenine dinucleotide + D-Sorbitol → D-Fructose + H+ + Nicotinamide adenine dinucleotide - reduced in the cytosol. D sorbitol dehydrogenase  D fructose producing (EC 1.1.1.15), no gene assigned.
Subsystem: Fructose and mannose metabolism

- H+ [extracellular space] + D-Sorbitol [extracellular space] → H+ [cytosol] + D-Sorbitol [cytosol]. D sorbitol transport in via proton symport, encoded by WP_013633998.1.
Subsystem: Secondary transporters

- 4 H+ + 3 Nicotinamide adenine dinucleotide phosphate - reduced + Sulfite → 3 H2O + Hydrogen sulfide + 3 Nicotinamide adenine dinucleotide phosphate in the cytosol. Sulfite reductase  NADPH2 (EC 1.8.1.2), encoded by WP_013631176.1.
Subsystem: Phosphate and sulfur

- Hydrogen peroxide + Reduced thioredoxin → 2 H2O + Oxidized thioredoxin in the cytosol. Hydrogen peroxide reductase (thioredoxin) (EC 1.11.1.16), encoded by WP_013633135.1 or (WP_013632154.1 and WP_013633936.1) or (WP_013632277.1 and WP_013633936.1) or (WP_013633050.1 and WP_013633286.1).
Subsystem: Cofactor and Prosthetic Group Metabolism

- 2-Oxoglutarate + L-Tryptophan ⇌ L-Glutamate + Indolepyruvate in the cytosol. Tryptophan transaminase (EC 2.6.1.27), encoded by WP_013634357.1.
Subsystem: Tryptophan metabolism